Pyridoxine 5'-phosphate biosynthesis in Leptospira sarikeiensis

Class: Cofactor biosynthesis. Proteins placed by automatic annotation (unreviewed entries).

Sub-pathway: pyridoxine 5'-phosphate from D-erythrose 4-phosphate
Step 3 of 5: phosphoserine transaminase (EC 2.6.1.52). Genes: serC (EHQ64_04690, A0A4R9K9E6)
  4-(phosphooxy)-L-threonine + 2-oxoglutarate = (R)-3-hydroxy-2-oxo-4-phosphooxybutanoate + L-glutamate [RHEA:16573]
  O-phospho-L-serine + 2-oxoglutarate = 3-phosphooxypyruvate + L-glutamate [RHEA:14329]
Step 5 of 5: pyridoxine 5'-phosphate synthase (EC 2.6.99.2). Genes: pdxJ (EHQ64_03705, A0A4R9KD94)
  3-amino-2-oxopropyl phosphate + 1-deoxy-D-xylulose 5-phosphate = pyridoxine 5'-phosphate + phosphate + 2 H2O + H(+) [RHEA:15265]
